UMP biosynthesis via de novo pathway in Vreelandella rituensis

Class: Pyrimidine metabolism. Proteins placed by automatic annotation (unreviewed entries).

Sub-pathway: (S)-dihydroorotate from bicarbonate
Step 1 of 3: carbamoyl-phosphate synthase (glutamine-hydrolyzing) (EC 6.3.5.5); glutaminase (EC 3.5.1.2). Genes: carA (DU506_10110, A0A368U5V1)
  hydrogencarbonate + L-glutamine + 2 ATP + H2O = carbamoyl phosphate + L-glutamate + 2 ADP + phosphate + 2 H(+) [RHEA:18633]
  L-glutamine + H2O = L-glutamate + NH4(+) [RHEA:15889]
Step 1 of 3: carbamoyl-phosphate synthase (glutamine-hydrolyzing) (EC 6.3.5.5); carbamoyl-phosphate synthase (ammonia) (EC 6.3.4.16). Genes: carB (DU506_10105, A0A368U3S8)
  hydrogencarbonate + L-glutamine + 2 ATP + H2O = carbamoyl phosphate + L-glutamate + 2 ADP + phosphate + 2 H(+) [RHEA:18633]
  hydrogencarbonate + NH4(+) + 2 ATP = carbamoyl phosphate + 2 ADP + phosphate + 2 H(+) [RHEA:18029]
Step 2 of 3: aspartate carbamoyltransferase (EC 2.1.3.2). Genes: pyrB (DU506_07955, A0A368U674)
  carbamoyl phosphate + L-aspartate = N-carbamoyl-L-aspartate + phosphate + H(+) [RHEA:20013]
Step 3 of 3: dihydroorotase (EC 3.5.2.3). Genes: pyrC (DU506_03315, A0A368UCM5)
  (S)-dihydroorotate + H2O = N-carbamoyl-L-aspartate + H(+) [RHEA:24296]

Sub-pathway: orotate from (S)-dihydroorotate (quinone route)
Step 1 of 1: dihydroorotate dehydrogenase (quinone) (EC 1.3.5.2). Genes: pyrD (DU506_11760, A0A368TZS6)
  (S)-dihydroorotate + a quinone = orotate + a quinol [RHEA:30187]

Sub-pathway: UMP from orotate
Step 1 of 2: orotate phosphoribosyltransferase (EC 2.4.2.10). Genes: pyrE (DU506_02755, A0A368UAD4)
  orotidine 5'-phosphate + diphosphate = orotate + 5-phospho-alpha-D-ribose 1-diphosphate [RHEA:10380]
Step 2 of 2: orotidine-5'-phosphate decarboxylase (EC 4.1.1.23). Genes: pyrF (DU506_12985, A0A368TXX3)
  orotidine 5'-phosphate + H(+) = UMP + CO2 [RHEA:11596]
